FMN biosynthesis in Actinomadura geliboluensis

Class: Cofactor biosynthesis. Proteins placed by automatic annotation (unreviewed entries).

Sub-pathway: FMN from riboflavin (ATP route)
Step 1 of 1: riboflavin kinase (EC 2.7.1.26); FAD synthase (EC 2.7.7.2). Genes: ETD96_02745 (A0A5S4H9U0)
  riboflavin + ATP = FMN + ADP + H(+) [RHEA:14357]
  FMN + ATP + H(+) = FAD + diphosphate [RHEA:17237]
